One subsystem of EMBL GEMs Thiothrix caldifontis DSM 21228, a genome-scale metabolic model of Thiothrix caldifontis DSM 21228: 4 reactions and 4 genes.
The model file names no subsystems; reactions are grouped by the subsystem or pathway that their identifiers have in BiGG, VMH, KEGG or MetaCyc, so a group may be only a fragment of its pathway.

1. Glutamine synthetase, EC 6.3.1.2
   ATP + L-Glutamate + Ammonium => ADP + L-Glutamine + H+ + Phosphate  (cytosol)
   Genes: WP_093069380.1 or WP_093069382.1

2. Glutamate Decarboxylase, EC 4.1.1.15
   L-Glutamate + H+ => 4-Aminobutanoate + CO2  (cytosol)
   Genes: WP_093064776.1

3. Glutamate dehydrogenase  NAD, EC 1.4.1.4
   L-Glutamate + H2O + NAD+ => 2-Oxoglutarate + H+ + NADH + Ammonium  (cytosol)
   Genes: WP_093064814.1

4. Glutamate dehydrogenase (NADP), EC 1.4.1.4
   L-Glutamate + H2O + NADP+ <=> 2-Oxoglutarate + H+ + NADPH + Ammonium  (cytosol)
   Genes: WP_093064814.1

Subsystem: Glutamate metabolism